One subsystem of AGORA2 Alkaliphilus transvaalensis ATCC 700919, a genome-scale metabolic model of Alkaliphilus transvaalensis ATCC 700919, version 2.01: 7 reactions and 4 genes.

1. Amylomaltase (maltotriose), EC 2.4.1.25
   Maltose + maltotriose => D-glucose + Maltotetraose  (cytosol)
   Genes: T335_RS0110630
   MetaNetX MNXR94163

2. Amylomaltase (maltotetraose), EC 2.4.1.25
   Maltose + Maltotetraose => D-glucose + maltopentaose  (cytosol)
   Genes: T335_RS0110630
   MetaNetX MNXR94164

3. Amylomaltase (maltopentaose), EC 2.4.1.25
   Maltose + maltopentaose => D-glucose + Maltohexaose  (cytosol)
   Genes: T335_RS0110630
   MetaNetX MNXR94165

4. Amylomaltase (maltohexaose), EC 2.4.1.25
   Maltose + Maltohexaose => D-glucose + maltoheptaose  (cytosol)
   Genes: T335_RS0110630
   MetaNetX MNXR94166

5. glycogen phosphorylase
   Glycogen + hydrogenphosphate => D-Glucose 1-phosphate  (cytosol)
   Genes: T335_RS0110635
   MetaNetX MNXR93939

6. Alpha-Glucosidase, EC 3.2.1.20
   Water + Maltose => 2 D-glucose  (cytosol)
   Genes: T335_RS21390
   KEGG R00028; MetaNetX MNXR101350

7. trehalose-6-phosphate hydrolase, EC 3.2.1.93
   Water + alpha,alpha-Trehalose 6-phosphate => D-Glucose 6-phosphate + D-glucose  (cytosol)
   Genes: T335_RS0100425
   MetaNetX MNXR93690

Genes: T335_RS0110630, T335_RS0110635, T335_RS21390, T335_RS0100425

Subsystem: Starch and sucrose metabolism